A KEGG organism pathway
Organism: Sander lucioperca (pikeperch) (Eukaryotes > Animals > Fishes > other Teleostei)
The steps and any description are KEGG's general ones. This genome's genes are matched to them by orthology.

[Interactions and regulation (reference wiring, genes placed by orthology)]
llgl1/llgl2 inhibits prkci.
prkci indirectly activates rassf4a/rassf2b.
rassf4a/rassf2b inhibits stk3.
stk3 activates lats2/lats1 and mob1a/116062891 [MOB1] by phosphorylation.
lats2/lats1 inhibits yap1/116064884 [YAP1] by phosphorylation.
actb1/actb2/116056614 [ACTB_G1] indirectly inhibits lats2/lats1.
tp63 activates stk3.
mapk8b group (mapk8b, mapk8a, mapk10, mapk9) indirectly inhibits lats2/lats1.
nf2b/nf2a binds wwc1.
nf2b/nf2a activates sav1.
wwc1 activates sav1.
The complex of yap1/116064884 [YAP1] + tead3a group (tead3a, tead1b, 116038760 [TEAD], 116048684 [TEAD], 116051459 [TEAD]) induces expression of ccne1/ccne2/116047142 [CCNE], myca/mych/116064649 [MYC], wwc1, fjx1, 116046128 [CRB] and wnt1.
116046128 [CRB] binds 116046128 [CRB].
ajuba/limd1a/116037556 [AJUBA] inhibits sav1 and lats2/lats1.
llgl1/llgl2 indirectly inhibits yap1/116064884 [YAP1].
The complex of tshz3a group (tshz3a, tshz3b, tshz1, 116035237 [TSHZ], 116043689 [TSHZ]) + yap1/116064884 [YAP1] induces expression of myca/mych/116064649 [MYC].

[Genes]
wnt1 (116038815): wingless-type MMTV integration site family, member 1 [K03209]
ppp2r1bb (116047957): serine\/threonine-protein phosphatase 2A 65 kDa regulatory subunit A beta isoform [K03456]
pard3ab (116044926): par-3 family cell polarity regulator alpha, b isoform X2 [K04237]
116064851: partitioning defective 3 homolog isoform X1 [K04237]
ppp2r2ab (116034709): serine\/threonine-protein phosphatase 2A 55 kDa regulatory subunit B alpha isoform [K04354]
ppp2r2ca (116040488): protein phosphatase 2, regulatory subunit B, gamma a [K04354]
116052560: serine\/threonine-protein phosphatase 2A 55 kDa regulatory subunit B beta isoform isoform X1 [K04354]
116054356: serine\/threonine-protein phosphatase 2A 55 kDa regulatory subunit B alpha isoform-like [K04354]
ppp2r2d (116055351): serine\/threonine-protein phosphatase 2A 55 kDa regulatory subunit B delta isoform [K04354]
ppp2r2ba (116064222): serine\/threonine-protein phosphatase 2A 55 kDa regulatory subunit B beta isoform isoform X1 [K04354]
myca (116045331): transcriptional regulator Myc-A isoform X1 [K04377]
mych (116047779): myelocytomatosis oncogene homolog isoform X1 [K04377]
116064649: transcriptional regulator Myc-1-like isoform X1 [K04377]
ppp2cab (116056074): serine/threonine-protein phosphatase 2A catalytic subunit alpha isoform [K04382; EC 3.1.3.16]
116056640: serine/threonine-protein phosphatase 2A catalytic subunit beta isoform [K04382; EC 3.1.3.16]
116064419: serine/threonine-protein phosphatase 2A catalytic subunit alpha isoform [K04382; EC 3.1.3.16]
stk3 (116047412): serine/threonine-protein kinase 3 isoform X1 [K04412]
mapk8b (116048711): mitogen-activated protein kinase 8 isoform X1 [K04440; EC 2.7.11.24]
mapk8a (116053441): mitogen-activated protein kinase 8 isoform X6 [K04440; EC 2.7.11.24]
mapk10 (116063029): mitogen-activated protein kinase 10 isoform X10 [K04440; EC 2.7.11.24]
mapk9 (116064329): mitogen-activated protein kinase 9 [K04440; EC 2.7.11.24]
smad1 (116034333): mothers against decapentaplegic homolog 1 [K04676]
rerea (116041058): arginine-glutamic acid dipeptide repeats protein isoform X3 [K05628]
rereb (116041544): arginine-glutamic acid dipeptide repeats protein isoform X3 [K05628]
actb1 (116042675): actin, cytoplasmic 1 [K05692]
116056614: actin, non-muscle 6.2 [K05692]
actb2 (116065273): actin, cytoplasmic 2 [K05692]
prkci (116045919): protein kinase C iota type [K06069; EC 2.7.11.13]
pals1a (116065765): MAGUK p55 subfamily member 5 [K06091]
pals1b (116066429): MAGUK p55 subfamily member 5 [K06091]
pard6a (116040212): partitioning defective 6 homolog alpha [K06093]
pard6b (116041083): partitioning defective 6 homolog beta [K06093]
pard6gb (116047424): par-6 family cell polarity regulator gamma b isoform X1 [K06093]
llgl1 (116065300): lethal(2) giant larvae protein [K06094]
llgl2 (116067435): lethal(2) giant larvae protein [K06094]
116039889: multiple PDZ domain protein [K06095]
si:dkey-92j12.5 (116040528): multiple PDZ domain protein [K06095]
ccne1 (116043767): G1\/S-specific cyclin-E1 [K06626]
116047142: G1\/S-specific cyclin-E2-like [K06626]
ccne2 (116064196): G1\/S-specific cyclin-E2 isoform X1 [K06626]
ywhae1 (116038923): tyrosine 3-monooxygenase/tryptophan 5-monooxygenase activation protein, epsilon polypeptide 1 isoform X1 [K06630]
116056030: 14-3-3 protein epsilon isoform X1 [K06630]
mob1a (116056583): MOB kinase activator 1 [K06685]
116062891: MOB kinase activator 1 [K06685]
lats2 (116060989): serine/threonine-protein kinase LATS2 [K08791; EC 2.7.11.1]
lats1 (116066334): serine/threonine-protein kinase LATS1 isoform X1 [K08791; EC 2.7.11.1]
csnk1e (116048755): casein kinase I [K08960; EC 2.7.11.1]
116065345: casein kinase I [K08960; EC 2.7.11.1]
116035237: teashirt homolog 1 [K09236]
tshz3a (116038641): teashirt homolog 3 [K09236]
116043689: teashirt homolog 2 isoform X1 [K09236]
tshz3b (116043779): teashirt homolog 3b [K09236]
tshz1 (116047390): teashirt homolog 1 [K09236]
116038760: transcriptional enhancer factor TEF-3 isoform X3 [K09448]
116048684: transcriptional enhancer factor TEF-1-like [K09448]
116051459: transcriptional enhancer factor TEF-5-like isoform X1 [K09448]
tead3a (116058541): transcriptional enhancer factor TEF-5 isoform X1 [K09448]
tead1b (116067728): transcriptional enhancer factor TEF-1 isoform X1 [K09448]
rassf4a (116053251): Ras association domain-containing protein 2/4 [K09851]
rassf2b (116053994): Ras association domain-containing protein 2/4 [K09851]
tp63 (116058847): tumor protein 63 isoform X1 [K10149]
116039125: disks large homolog 1-like isoform X4 [K12076]
116052734: disks large homolog 1 isoform X9 [K12076]
scrib (116045269): protein scribble [K16175]
116035636: 14-3-3 protein beta/alpha-1 [K16197]
ywhaz (116047402): 14-3-3 protein zeta/delta [K16197]
ywhaba (116047774): 14-3-3 protein beta/alpha-A [K16197]
116062211: 14-3-3 protein beta/alpha-1-like [K16197]
116066583: 14-3-3 protein zeta-like [K16197]
lix1l (116047401): LIX1-like protein [K16673]
fjx1 (116038317): four-jointed box protein 1 [K16674]
zdhhc14 (116035725): palmitoyltransferase ZDHHC14/18 [K16675; EC 2.3.1.225]
zdhhc18b (116035780): palmitoyltransferase ZDHHC14/18 [K16675; EC 2.3.1.225]
zdhhc18a (116049273): palmitoyltransferase ZDHHC14/18 [K16675; EC 2.3.1.225]
116061659: palmitoyltransferase ZDHHC14/18 [K16675; EC 2.3.1.225]
limd1b (116047507): lipoma-prefererred partner [K16676]
116058749: lipoma-prefererred partner [K16676]
116046128: protein crumbs homolog 1-like [K16681]
116037556: Wilms tumor protein 1-interacting protein homolog [K16682]
ajuba (116043339): LIM domain-containing protein ajuba [K16682]
limd1a (116049258): LIM domain-containing protein 1 [K16682]
nf2b (116037053): merlin [K16684]
nf2a (116054174): merlin [K16684]
wwc1 (116055884): protein KIBRA [K16685]
sav1 (116057423): scaffold protein salvador [K16686]
yap1 (116048415): transcriptional coactivator YAP1 [K16687]
116064884: transcriptional coactivator YAP1 [K16687]
dlg5a (116054749): discs large protein 5 [K24050]
116061150: discs large protein 5 [K24050]

The pathway described above: Hippo signaling pathway - fly - Sander lucioperca (pikeperch)
KEGG pathway sluc04391
Class: Environmental Information Processing > Signal transduction
